# Riboflavin metabolism - Clavelina lepadiformis (light-bulb sea squirt)
KEGG pathway clep00740
Organism: Clavelina lepadiformis (light-bulb sea squirt) (Eukaryotes > Animals > other Chordates > Tunicates)
Genes are placed on KEGG's reference pathway by orthology. The organism may not use every step.
Only part of this genome's gene assignments is listed here.
Class: Metabolism > Metabolism of cofactors and vitamins

Reactions:
Riboflavin => FMN. ATP + Riboflavin <=> ADP + FMN (R00549, EC 2.7.1.26). Catalysed by riboflavin kinase: 143449771.
FMN => FAD. ATP + FMN <=> Diphosphate + FAD (R00161, EC 2.7.7.2). Catalysed by FAD synthetase: 143470929.
FAD => FMN. FAD + H2O <=> AMP + FMN (R00160, EC 3.6.1.9). Catalysed by ectonucleotide pyrophosphatase/phosphodiesterase family member 1/3: 143444151.
